A KEGG organism pathway
Organism: Egibacter rhizosphaerae (Prokaryotes > Bacteria > Actinomycetota > Egibacter)
The steps and any description are KEGG's general ones. This genome's genes are matched to them by orthology.

Reaction sequence 1
Step 1: Dimethylallyl diphosphate + Isopentenyl diphosphate => Geranyl diphosphate. Dimethylallyl diphosphate + Isopentenyl diphosphate <=> Diphosphate + Geranyl diphosphate (R01658, EC 2.5.1.1). Catalysed by geranylgeranyl diphosphate synthase, type I: ER308_05450.
Step 2: Geranyl diphosphate + Isopentenyl diphosphate => trans,trans-Farnesyl diphosphate. Geranyl diphosphate + Isopentenyl diphosphate <=> Diphosphate + trans,trans-Farnesyl diphosphate (R02003, EC 2.5.1.10). Catalysed by geranylgeranyl diphosphate synthase, type I: ER308_05450.
Step 3: trans,trans-Farnesyl diphosphate + Isopentenyl diphosphate => Geranylgeranyl diphosphate. trans,trans-Farnesyl diphosphate + Isopentenyl diphosphate <=> Diphosphate + Geranylgeranyl diphosphate (R02061, EC 2.5.1.29). Catalysed by geranylgeranyl diphosphate synthase, type I: ER308_05450.

Reaction sequence 2 (genes listed for only part of it)
Step 1: D-Glyceraldehyde 3-phosphate + Pyruvate <=> 1-Deoxy-D-xylulose 5-phosphate. Reaction R05636. No gene is listed for this step.
Step 2: 1-Deoxy-D-xylulose 5-phosphate => 2-C-Methyl-D-erythritol 4-phosphate. 2-C-Methyl-D-erythritol 4-phosphate + NADP+ <=> 1-Deoxy-D-xylulose 5-phosphate + NADPH + H+ (R05688, EC 1.1.1.267). Catalysed by 1-deoxy-D-xylulose-5-phosphate reductoisomerase: ER308_04945.
Step 3: 2-C-Methyl-D-erythritol 4-phosphate => 4-(Cytidine 5'-diphospho)-2-C-methyl-D-erythritol. 2-C-Methyl-D-erythritol 4-phosphate + CTP <=> 4-(Cytidine 5'-diphospho)-2-C-methyl-D-erythritol + Diphosphate (R05633, EC 2.7.7.60). Catalysed by 2-C-methyl-D-erythritol 4-phosphate cytidylyltransferase: ER308_06690, ER308_06695.
Step 4: 4-(Cytidine 5'-diphospho)-2-C-methyl-D-erythritol => 2-Phospho-4-(cytidine 5'-diphospho)-2-C-methyl-D-erythritol. 4-(Cytidine 5'-diphospho)-2-C-methyl-D-erythritol + ATP <=> 2-Phospho-4-(cytidine 5'-diphospho)-2-C-methyl-D-erythritol + ADP (R05634, EC 2.7.1.148). Catalysed by 4-diphosphocytidyl-2-C-methyl-D-erythritol kinase: ER308_17025.
Step 5: 2-Phospho-4-(cytidine 5'-diphospho)-2-C-methyl-D-erythritol => 2-C-Methyl-D-erythritol 2,4-cyclodiphosphate. 2-Phospho-4-(cytidine 5'-diphospho)-2-C-methyl-D-erythritol <=> 2-C-Methyl-D-erythritol 2,4-cyclodiphosphate + CMP (R05637, EC 4.6.1.12). Catalysed by 2-C-methyl-D-erythritol 2,4-cyclodiphosphate synthase: ispF (ER308_06685).
Step 6: 2-C-Methyl-D-erythritol 2,4-cyclodiphosphate => 1-Hydroxy-2-methyl-2-butenyl 4-diphosphate. 2-C-Methyl-D-erythritol 2,4-cyclodiphosphate + 2 Reduced ferredoxin <=> 1-Hydroxy-2-methyl-2-butenyl 4-diphosphate + H2O + 2 Oxidized ferredoxin (R08689, EC 1.17.7.1). Catalysed by (E)-4-hydroxy-3-methylbut-2-enyl-diphosphate synthase: ER308_04935. Alternatively: 1-Hydroxy-2-methyl-2-butenyl 4-diphosphate + H2O + Oxidized flavodoxin <=> 2-C-Methyl-D-erythritol 2,4-cyclodiphosphate + Reduced flavodoxin (R10859, EC 1.17.7.3). Catalysed by (E)-4-hydroxy-3-methylbut-2-enyl-diphosphate synthase: ER308_04935.
Step 7: 1-Hydroxy-2-methyl-2-butenyl 4-diphosphate => Isopentenyl diphosphate. 1-Hydroxy-2-methyl-2-butenyl 4-diphosphate + 2 Reduced ferredoxin + 2 H+ <=> Isopentenyl diphosphate + 2 Oxidized ferredoxin + H2O (R05884, EC 1.17.7.4). Catalysed by 4-hydroxy-3-methylbut-2-en-1-yl diphosphate reductase: ER308_17400.
Step 8: Isopentenyl diphosphate <=> Dimethylallyl diphosphate (R01123, EC 5.3.3.2). Catalysed by isopentenyl-diphosphate Delta-isomerase: ER308_05430.

Further reactions
Acetyl-CoA <=> Acetoacetyl-CoA. 2 Acetyl-CoA <=> CoA + Acetoacetyl-CoA (R00238, EC 2.3.1.9). Catalysed by acetyl-CoA C-acetyltransferase: ER308_02400, ER308_05830.
Geranyl diphosphate + Isopentenyl diphosphate => 2-cis,6-trans-Farnesyl diphosphate. Geranyl diphosphate + Isopentenyl diphosphate <=> 2-cis,6-trans-Farnesyl diphosphate + Diphosphate (R08528, EC 2.5.1.68). Catalysed by short-chain Z-isoprenyl diphosphate synthase: uppS (ER308_17265).
1-Hydroxy-2-methyl-2-butenyl 4-diphosphate => Dimethylallyl diphosphate. Dimethylallyl diphosphate + 2 Oxidized ferredoxin + H2O <=> 1-Hydroxy-2-methyl-2-butenyl 4-diphosphate + 2 Reduced ferredoxin + 2 H+ (R08210, EC 1.17.7.4). Catalysed by 4-hydroxy-3-methylbut-2-en-1-yl diphosphate reductase: ER308_17400.
trans,trans-Farnesyl diphosphate => di-trans,poly-cis-Undecaprenyl diphosphate. trans,trans-Farnesyl diphosphate + 8 Isopentenyl diphosphate <=> di-trans,poly-cis-Undecaprenyl diphosphate + 8 Diphosphate (R06447, EC 2.5.1.31). Catalysed by undecaprenyl diphosphate synthase: uppS (ER308_02935).

Name of this pathway: Terpenoid backbone biosynthesis - Egibacter rhizosphaerae
KEGG pathway erz00900
Class: Metabolism > Metabolism of terpenoids and polyketides

Terpenoids, also known as isoprenoids, are a large class of natural products consisting of isoprene (C5) units. There are two biosynthetic pathways, the mevalonate pathway and the non-mevalonate pathway or the MEP/DOXP pathway, for the terpenoid building blocks: isopentenyl diphosphate (IPP) and dimethylallyl diphosphate (DMAPP). The action of prenyltransferases then generates higher-order building blocks: geranyl diphosphate (GPP), farsenyl diphosphate (FPP), and geranylgeranyl diphosphate (GGPP), which are the precursors of monoterpenoids (C10), sesquiterpenoids (C15), and diterpenoids (C20), respectively. Condensation of these building blocks gives rise to the precursors of sterols (C30) and carotenoids (C40). The MEP/DOXP pathway is absent in higher animals and fungi, but in green plants the MEP/DOXP and mevalonate pathways co-exist in separate cellular compartments. The MEP/DOXP pathway, operating in the plastids, is responsible for the formation of essential oil monoterpenes and linalyl acetate, some sesquiterpenes, diterpenes, and carotenoids and phytol. The mevalonate pathway, operating in the cytosol, gives rise to triterpenes, sterols, and most sesquiterpenes.

Modules complete in this genome
C10-C20 isoprenoid biosynthesis, bacteria (M00364)
C10-C20 isoprenoid biosynthesis, archaea (M00365)
